Organism: Homo sapiens

Predicted complexes listed under this subunit:
NRN1, [this subunit] [hu.MAP2]
C1orf210, [this subunit] [hu.MAP3]

Subunit: ZDHHC7